A KEGG organism pathway
Organism: Mycolicibacterium brumae (Prokaryotes > Bacteria > Actinomycetota > Mycolicibacterium)
The steps and any description are KEGG's general ones. This genome's genes are matched to them by orthology.
Only part of this genome's gene assignments is listed here.

[Reaction sequence 1 (genes listed for only part of it)]
1. UDP => dUDP. dUDP + Thioredoxin disulfide + H2O <=> Thioredoxin + UDP (R02018, EC 1.17.4.1). Catalysed by ribonucleoside-diphosphate reductase alpha chain: nrdE (L2Z93_002666); ribonucleoside-diphosphate reductase beta chain: nrdF (L2Z93_002650).
2. dUDP <=> dUTP. ATP + dUDP <=> ADP + dUTP (R02331, EC 2.7.4.6). Catalysed by nucleoside-diphosphate kinase: ndk (L2Z93_002474).
3. dUTP => dUMP. dUTP + H2O <=> dUMP + Diphosphate (R02100, EC 3.6.1.23). Catalysed by dUTP diphosphatase: dut (L2Z93_002307).
4. dUMP => dTMP. 5,10-Methylenetetrahydrofolate + dUMP + NADPH + H+ <=> Tetrahydrofolate + dTMP + NADP+ (R06613, EC 2.1.1.148). Catalysed by thymidylate synthase (FAD): thyX (L2Z93_002379).
5. dTMP => dTDP. Reaction R02094.
6. dTDP <=> dTTP. ATP + dTDP <=> ADP + dTTP (R02093, EC 2.7.4.6). Catalysed by nucleoside-diphosphate kinase: ndk.

[Reaction sequence 2]
1. ADP => dADP. dADP + Thioredoxin disulfide + H2O <=> Thioredoxin + ADP (R02017, EC 1.17.4.1). Catalysed by ribonucleoside-diphosphate reductase alpha chain: nrdE; ribonucleoside-diphosphate reductase beta chain: nrdF.
2. dADP => dATP. ATP + dADP <=> ADP + dATP (R01137, EC 2.7.4.6). Catalysed by nucleoside-diphosphate kinase: ndk.
3. New starting compound: GDP => dGDP. dGDP + Thioredoxin disulfide + H2O <=> GDP + Thioredoxin (R02019, EC 1.17.4.1). Catalysed by ribonucleoside-diphosphate reductase alpha chain: nrdE; ribonucleoside-diphosphate reductase beta chain: nrdF.
4. dGDP => dGTP. ATP + dGDP <=> ADP + dGTP (R01857, EC 2.7.4.6). Catalysed by nucleoside-diphosphate kinase: ndk.
5. New starting compound: CDP => dCDP. dCDP + Thioredoxin disulfide + H2O <=> Thioredoxin + CDP (R02024, EC 1.17.4.1). Catalysed by ribonucleoside-diphosphate reductase alpha chain: nrdE; ribonucleoside-diphosphate reductase beta chain: nrdF.
6. dCDP <=> dCTP. ATP + dCDP <=> ADP + dCTP (R02326, EC 2.7.4.6). Catalysed by nucleoside-diphosphate kinase: ndk.
7. New starting compound: UDP => dUDP. Reaction R02018 (nrdE, nrdF), as in step 1 of reaction sequence 1.
8. dUDP <=> dUTP. Reaction R02331 (ndk), as in step 2 of reaction sequence 1.

[Reaction sequence 3 (genes listed for only part of it)]
1. UMP <=> UDP. ATP + UMP <=> ADP + UDP (R00158, EC 2.7.4.22). Catalysed by uridylate kinase: pyrH (L2Z93_001168).
2. UDP <=> UTP. ATP + UDP <=> ADP + UTP (R00156, EC 2.7.4.6). Catalysed by nucleoside-diphosphate kinase: ndk.
3. UTP => CTP. Reaction R00571 or R00573.
4. CTP <=> CDP. ATP + CDP <=> ADP + CTP (R00570, EC 2.7.4.6). Catalysed by nucleoside-diphosphate kinase: ndk.

[Further reactions]
  L-Glutamine => Carbamoyl phosphate. 2 ATP + L-Glutamine + HCO3- + H2O <=> 2 ADP + Orthophosphate + L-Glutamate + Carbamoyl phosphate (R00575, EC 6.3.5.5). Catalysed by carbamoyl-phosphate synthase large subunit: carB (L2Z93_002197); carbamoyl-phosphate synthase small subunit: carA (L2Z93_002198).
  Carbamoyl phosphate => N-Carbamoyl-L-aspartate. Carbamoyl phosphate + L-Aspartate <=> Orthophosphate + N-Carbamoyl-L-aspartate (R01397, EC 2.1.3.2). Catalysed by aspartate carbamoyltransferase catalytic subunit: L2Z93_002201.
  Orotate + 5-Phospho-alpha-D-ribose 1-diphosphate <=> Orotidine 5'-phosphate. Orotidine 5'-phosphate + Diphosphate <=> Orotate + 5-Phospho-alpha-D-ribose 1-diphosphate (R01870, EC 2.4.2.10). Catalysed by orotate phosphoribosyltransferase: pyrE (L2Z93_003514).
  Orotidine 5'-phosphate => UMP. Orotidine 5'-phosphate <=> UMP + CO2 (R00965, EC 4.1.1.23). Catalysed by orotidine-5'-phosphate decarboxylase: pyrF (L2Z93_002196).
  Uracil => UMP. UMP + Diphosphate <=> Uracil + 5-Phospho-alpha-D-ribose 1-diphosphate (R00966, EC 2.4.2.9). Catalysed by uracil phosphoribosyltransferase: upp (L2Z93_003051); pyrimidine operon attenuation protein / uracil phosphoribosyltransferase: pyrR (L2Z93_002202).
  UMP => Uridine. UMP + H2O <=> Uridine + Orthophosphate (R00963, EC 3.1.3.5). Catalysed by 5'/3'-nucleotidase: L2Z93_002890.
  dUMP => Deoxyuridine. dUMP + H2O <=> Deoxyuridine + Orthophosphate (R02102, EC 3.1.3.5). Catalysed by 5'/3'-nucleotidase: L2Z93_002890.
  Deoxyuridine <=> Uracil. Deoxyuridine + Orthophosphate <=> Uracil + 2-Deoxy-D-ribose 1-phosphate (R02484, EC 2.4.2.4). Catalysed by thymidine phosphorylase: L2Z93_003057.
  dTMP => Thymidine. dTMP + H2O <=> Thymidine + Orthophosphate (R01569, EC 3.1.3.5). Catalysed by 5'/3'-nucleotidase: L2Z93_002890.
  Thymidine <=> Thymine + 2-Deoxy-D-ribose 1-phosphate. Thymidine + Orthophosphate <=> Thymine + 2-Deoxy-D-ribose 1-phosphate (R01570, EC 2.4.2.4). Catalysed by thymidine phosphorylase: L2Z93_003057.
  CMP => Cytidine. CMP + H2O <=> Cytidine + Orthophosphate (R00511, EC 3.1.3.5). Catalysed by 5'/3'-nucleotidase: L2Z93_002890.
  CMP <=> CDP. ATP + CMP <=> ADP + CDP (R00512, EC 2.7.4.25). Catalysed by CMP/dCMP kinase: cmk (L2Z93_001918).
  dCMP => Deoxycytidine. dCMP + H2O <=> Deoxycytidine + Orthophosphate (R01664, EC 3.1.3.5). Catalysed by 5'/3'-nucleotidase: L2Z93_002890.
  dCMP <=> dCDP. ATP + dCMP <=> ADP + dCDP (R01665, EC 2.7.4.25). Catalysed by CMP/dCMP kinase: cmk.
  2'-Deoxy-5-hydroxymethylcytidine-5'-diphosphate => 2'-Deoxy-5-hydroxymethylcytidine-5'-triphosphate. 2'-Deoxy-5-hydroxymethylcytidine-5'-diphosphate + ATP <=> 2'-Deoxy-5-hydroxymethylcytidine-5'-triphosphate + ADP (R00139, EC 2.7.4.6). Catalysed by nucleoside-diphosphate kinase: ndk.
  Deoxycytidine => Deoxyuridine. Deoxycytidine + H2O <=> Deoxyuridine + Ammonia (R02485, EC 3.5.4.5). Catalysed by cytidine deaminase: L2Z93_003058.
  dCTP => dUTP. dCTP + H2O <=> dUTP + Ammonia (R02325, EC 3.5.4.13). Catalysed by dCTP deaminase: dcd (L2Z93_003550).
  Cytidine => Uridine. Cytidine + H2O <=> Uridine + Ammonia (R01878, EC 3.5.4.5). Catalysed by cytidine deaminase: L2Z93_003058.
  3'-UMP => Uridine. 3'-UMP + H2O <=> Uridine + Orthophosphate (R01877, EC 3.1.3.6). Catalysed by 5'/3'-nucleotidase: L2Z93_002890.
  3'-CMP => Cytidine. 3'-CMP + H2O <=> Cytidine + Orthophosphate (R02370, EC 3.1.3.6). Catalysed by 5'/3'-nucleotidase: L2Z93_002890.

This pathway is Pyrimidine metabolism - Mycolicibacterium brumae.
KEGG pathway mbrm00240
Class: Metabolism > Nucleotide metabolism

[Modules complete in this genome]
  Deoxyribonucleotide biosynthesis, ADP/GDP/CDP/UDP => dATP/dGTP/dCTP/dUTP (M00053)
  Pyrimidine deoxyribonucleotide biosynthesis, UDP => dTTP (M00938)
